Tricarboxylic acid cycle in Parvibacter caecicola

Class: Carbohydrate metabolism. Proteins placed by automatic annotation (unreviewed entries).

Other members. Genes: E5982_09010 (A0A4V5KJP6)
